Citrate cycle (TCA cycle) - Candidatus Thiothrix singaporensis
KEGG pathway this00020
Organism: Candidatus Thiothrix singaporensis (Prokaryotes > Bacteria > other Gammaproteobacteria > Thiothrix)
Derived from the reference map by orthology, which does not show that the pathway is active here.
Class: Metabolism > Carbohydrate metabolism

The citrate cycle (TCA cycle, Krebs cycle) is an important aerobic pathway for the final steps of the oxidation of carbohydrates and fatty acids. The cycle starts with acetyl-CoA, the activated form of acetate, derived from glycolysis and pyruvate oxidation for carbohydrates and from beta oxidation of fatty acids. The two-carbon acetyl group in acetyl-CoA is transferred to the four-carbon compound of oxaloacetate to form the six-carbon compound of citrate. In a series of reactions two carbons in citrate are oxidized to CO2 and the reaction pathway supplies NADH for use in the oxidative phosphorylation and other metabolic processes. The pathway also supplies important precursor metabolites including 2-oxoglutarate. At the end of the cycle the remaining four-carbon part is transformed back to oxaloacetate. According to the genome sequence data, many organisms seem to lack genes for the full cycle, but contain genes for specific segments.

Citrate cycle, first carbon oxidation, oxaloacetate => 2-oxoglutarate (module M00010, complete in this genome):
(1) Oxaloacetate + Acetyl-CoA <=> Citrate. Citrate + CoA <=> Acetyl-CoA + H2O + Oxaloacetate (R00351, EC 2.3.3.1). Catalysed by citrate synthase: HZT40_08365.
(2) Citrate <=> Isocitrate. Citrate <=> cis-Aconitate + H2O (R01325, EC 4.2.1.3). Catalysed by aconitate hydratase 2 / 2-methylisocitrate dehydratase: acnB (HZT40_08360). Then: Isocitrate <=> cis-Aconitate + H2O (R01900, EC 4.2.1.3). Catalysed by aconitate hydratase 2 / 2-methylisocitrate dehydratase: acnB. Alternatively: Citrate <=> Isocitrate (R01324, EC 4.2.1.3). Catalysed by aconitate hydratase 2 / 2-methylisocitrate dehydratase: acnB.
(3) Isocitrate => 2-Oxoglutarate. Isocitrate + NADP+ <=> Oxalosuccinate + NADPH + H+ (R01899, EC 1.1.1.42). Catalysed by isocitrate dehydrogenase: icd (HZT40_06755), HZT40_08605. Then: Oxalosuccinate <=> 2-Oxoglutarate + CO2 (R00268, EC 1.1.1.42). Catalysed by isocitrate dehydrogenase: icd, HZT40_08605. Alternatively: Isocitrate + NADP+ <=> 2-Oxoglutarate + CO2 + NADPH + H+ (R00267, EC 1.1.1.42). Catalysed by isocitrate dehydrogenase: icd, HZT40_08605.

Pyruvate oxidation, pyruvate => acetyl-CoA (module M00307, complete in this genome):
(1) Pyruvate + Thiamin diphosphate => 2-(alpha-Hydroxyethyl)thiamine diphosphate. Pyruvate + Thiamin diphosphate <=> 2-(alpha-Hydroxyethyl)thiamine diphosphate + CO2 (R00014, EC 1.2.4.1). Catalysed by pyruvate dehydrogenase E1 component: aceE (HZT40_18175), aceE (HZT40_07375).
(2) 2-(alpha-Hydroxyethyl)thiamine diphosphate + Enzyme N6-(lipoyl)lysine <=> [Dihydrolipoyllysine-residue acetyltransferase] S-acetyldihydrolipoyllysine + Thiamin diphosphate (R03270, EC 1.2.4.1). Catalysed by pyruvate dehydrogenase E1 component: aceE.
(3) [Dihydrolipoyllysine-residue acetyltransferase] S-acetyldihydrolipoyllysine <=> Acetyl-CoA + Enzyme N6-(dihydrolipoyl)lysine. Acetyl-CoA + Enzyme N6-(dihydrolipoyl)lysine <=> CoA + [Dihydrolipoyllysine-residue acetyltransferase] S-acetyldihydrolipoyllysine (R02569, EC 2.3.1.12). Catalysed by pyruvate dehydrogenase E2 component (dihydrolipoyllysine-residue acetyltransferase): HZT40_18170.
  Alternative to steps 1-3: Pyruvate => Acetyl-CoA. Pyruvate + CoA + NAD+ <=> Acetyl-CoA + CO2 + NADH + H+ (R00209, EC 1.2.1.104). Catalysed by pyruvate dehydrogenase E1 component: aceE; dihydrolipoyl dehydrogenase: lpdA (HZT40_18165), lpdA (HZT40_08380); pyruvate dehydrogenase E2 component (dihydrolipoyllysine-residue acetyltransferase): HZT40_18170. Alternatively: 2 Reduced ferredoxin + Acetyl-CoA + CO2 + 2 H+ <=> 2 Oxidized ferredoxin + Pyruvate + CoA (R01196, EC 1.2.7.1). Catalysed by pyruvate ferredoxin oxidoreductase alpha subunit: HZT40_18150; pyruvate-ferredoxin/flavodoxin oxidoreductase: HZT40_19140. Alternatively: Pyruvate + CoA + Oxidized flavodoxin <=> Acetyl-CoA + CO2 + Reduced flavodoxin (R10866, EC 1.2.8.1). Catalysed by pyruvate-ferredoxin/flavodoxin oxidoreductase: HZT40_19140.
(4) Enzyme N6-(dihydrolipoyl)lysine <=> Enzyme N6-(lipoyl)lysine. Enzyme N6-(dihydrolipoyl)lysine + NAD+ <=> Enzyme N6-(lipoyl)lysine + NADH + H+ (R07618, EC 1.8.1.4). Catalysed by dihydrolipoyl dehydrogenase: lpdA.

Citrate cycle (TCA cycle, Krebs cycle) (module M00009, partly present):
(1) Acetyl-CoA + Oxaloacetate <=> Citrate. Reaction R00351 (HZT40_08365), as in step 1 of module M00010.
(2) Citrate <=> Isocitrate. Reaction R01325 (acnB), as in step 2 of module M00010. Then: Reaction R01900 (acnB), as in step 2 of module M00010. Alternatively: Reaction R01324 (acnB), as in step 2 of module M00010.
(3) Isocitrate => 2-Oxoglutarate. Reaction R01899 (icd, HZT40_08605), as in step 3 of module M00010. Then: Reaction R00268 (icd, HZT40_08605), as in step 3 of module M00010. Alternatively: Reaction R00267 (icd, HZT40_08605), as in step 3 of module M00010.
(4) 2-Oxoglutarate + Enzyme N6-(lipoyl)lysine => [Dihydrolipoyllysine-residue succinyltransferase] S-succinyldihydrolipoyllysine. 2-Oxoglutarate + Thiamin diphosphate <=> 3-Carboxy-1-hydroxypropyl-ThPP + CO2 (R00621, EC 1.2.4.2). Catalysed by 2-oxoglutarate dehydrogenase E1 component: HZT40_05120, HZT40_05690. Then: 3-Carboxy-1-hydroxypropyl-ThPP + Enzyme N6-(lipoyl)lysine <=> [Dihydrolipoyllysine-residue succinyltransferase] S-succinyldihydrolipoyllysine + Thiamin diphosphate (R03316, EC 1.2.4.2). Catalysed by 2-oxoglutarate dehydrogenase E1 component: HZT40_05120, HZT40_05690. Alternatively: 2-Oxoglutarate + Enzyme N6-(lipoyl)lysine <=> [Dihydrolipoyllysine-residue succinyltransferase] S-succinyldihydrolipoyllysine + CO2 (R01700, EC 1.2.4.2). Catalysed by 2-oxoglutarate dehydrogenase E1 component: HZT40_05120, HZT40_05690.
(5) [Dihydrolipoyllysine-residue succinyltransferase] S-succinyldihydrolipoyllysine <=> Succinyl-CoA + Enzyme N6-(dihydrolipoyl)lysine. Succinyl-CoA + Enzyme N6-(dihydrolipoyl)lysine <=> CoA + [Dihydrolipoyllysine-residue succinyltransferase] S-succinyldihydrolipoyllysine (R02570, EC 2.3.1.61). Catalysed by 2-oxoglutarate dehydrogenase E2 component (dihydrolipoamide succinyltransferase): odhB (HZT40_08385).
(6) Enzyme N6-(dihydrolipoyl)lysine <=> Enzyme N6-(lipoyl)lysine. Reaction R07618 (lpdA), as in step 4 of module M00307.
(7) Succinyl-CoA <=> Succinate. Reaction R00405 or R00432 or R00727 or R10343. No gene is listed for this step.
(8) Succinate <=> Fumarate. Quinone + Succinate <=> Hydroquinone + Fumarate (R02164, EC 1.3.5.1). Catalysed by succinate dehydrogenase flavoprotein subunit: HZT40_05670; succinate dehydrogenase iron-sulfur subunit: HZT40_05665; succinate dehydrogenase cytochrome b subunit: sdhC (HZT40_05680).
(9) Fumarate <=> (S)-Malate. (S)-Malate <=> Fumarate + H2O (R01082, EC 4.2.1.2). Catalysed by fumarate hydratase, class I: HZT40_05570; fumarate hydratase, class II: HZT40_08885.
(10) (S)-Malate => Oxaloacetate. (S)-Malate + Quinone <=> Oxaloacetate + Hydroquinone (R00361, EC 1.1.5.4). Catalysed by malate dehydrogenase (quinone): mqo (HZT40_13885).

Further reactions:
  Oxaloacetate => Phosphoenolpyruvate. ATP + Oxaloacetate <=> ADP + Phosphoenolpyruvate + CO2 (R00341, EC 4.1.1.49). Catalysed by phosphoenolpyruvate carboxykinase (ATP): pckA (HZT40_07175).
  Pyruvate => Oxaloacetate. ATP + Pyruvate + HCO3- <=> ADP + Orthophosphate + Oxaloacetate (R00344, EC 6.4.1.1). Catalysed by pyruvate carboxylase: HZT40_06605.

Compounds on the reference map, across all species:
Pyruvate; Acetyl-CoA; 2-Oxoglutarate; Oxaloacetate; Succinate; Thiamin diphosphate; Phosphoenolpyruvate; Succinyl-CoA; Fumarate; (S)-Malate; Citrate; Isocitrate; cis-Aconitate; 2-(alpha-Hydroxyethyl)thiamine diphosphate; Oxalosuccinate; 3-Carboxy-1-hydroxypropyl-ThPP; Enzyme N6-(lipoyl)lysine; Enzyme N6-(dihydrolipoyl)lysine; [Dihydrolipoyllysine-residue succinyltransferase] S-succinyldihydrolipoyllysine; [Dihydrolipoyllysine-residue acetyltransferase] S-acetyldihydrolipoyllysine

Modules complete in this genome:
  Citrate cycle, first carbon oxidation, oxaloacetate => 2-oxoglutarate (M00010)
  Pyruvate oxidation, pyruvate => acetyl-CoA (M00307)

Related pathways:
  Glycolysis / Gluconeogenesis; Ascorbate and aldarate metabolism; Fatty acid biosynthesis; Fatty acid degradation; Oxidative phosphorylation; Arginine biosynthesis; Alanine, aspartate and glutamate metabolism; Valine, leucine and isoleucine degradation; Tyrosine metabolism; D-Amino acid metabolism; Glyoxylate and dicarboxylate metabolism
